1-deoxy-D-xylulose 5-phosphate biosynthesis in Thermodesulfatator indicus DSM 15286

Class: Metabolic intermediate biosynthesis. Proteins placed by automatic annotation (unreviewed entries).

Sub-pathway: 1-deoxy-D-xylulose 5-phosphate from D-glyceraldehyde 3-phosphate and pyruvate
Step 1 of 1: 1-deoxy-D-xylulose-5-phosphate synthase (EC 2.2.1.7). Genes: dxs (Thein_1541, F8AAI2)
  D-glyceraldehyde 3-phosphate + pyruvate + H(+) = 1-deoxy-D-xylulose 5-phosphate + CO2 [RHEA:12605]
